MapMan bin: Protein biosynthesis > organelle machinery > translation initiation > initiation factor (IF-3)
Species: Punica granatum
Database: MapMan bin assignment (PLAZA 5.0)
Identifier: 17.7.3.4
Parent bin: Protein biosynthesis > organelle machinery > translation initiation

Genes assigned to this bin (2):
- PGR102G1430
- PGR142G2067
